Nucleotide Salvage Pathway in Curvibacter lanceolatus ATCC 14669
Subsystem of EMBL GEMs Curvibacter lanceolatus ATCC 14669, a genome-scale metabolic model of Curvibacter lanceolatus ATCC 14669. It holds 94 reactions and 75 genes.
The model file names no subsystems; reactions are grouped by the subsystem or pathway that their identifiers have in BiGG, VMH, KEGG or MetaCyc, so a group may be only a fragment of its pathway.

- 2',3'-Cyclic UMP + H2O => 3'-UMP + H+ in the periplasm. 2',3'-cyclic-nucleotide phosphodiesterase (UMP) (periplasm) (EC 3.1.4.16), encoded by WP_019578051.1.
- 3'-UMP + H2O => Phosphate + Uridine in the periplasm. 3'-nucleotidase (UMP) (periplasm) (EC 3.1.3.6), encoded by WP_019578051.1.
- 2',3'-Cyclic CMP + H2O => 3'-cmp + H+ in the periplasm. 2',3'-cyclic-nucleotide phosphodiesterase (CMP) (periplasm) (EC 3.1.4.16), encoded by WP_019578051.1.
- 3'-cmp + H2O => Cytidine + Phosphate in the periplasm. 3'-nucleotidase (CMP) (periplasm) (EC 3.1.3.6), encoded by WP_019578051.1.
- 2',3'-Cyclic AMP + H2O => 3'-AMP + H+ in the periplasm. 2',3'-cyclic-nucleotide phosphodiesterase (AMP) (periplasm) (EC 3.1.4.16), encoded by WP_019578051.1.
- 3'-AMP + H2O => Adenosine + Phosphate in the periplasm. 3'-nucleotidase (AMP) (periplasm) (EC 3.1.3.6), encoded by WP_019578051.1.
- 2',3'-Cyclic GMP + H2O => 3'-GMP + H+ in the periplasm. 2',3'-cyclic-nucleotide phosphodiesterase (GMP) (periplasm) (EC 3.1.4.16), encoded by WP_019578051.1.
- 3'-GMP + H2O => Guanosine + Phosphate in the periplasm. 3'-nucleotidase (GMP) (periplasm) (EC 3.1.3.6), encoded by WP_019578051.1.
- AMP + ATP <=> 2 ADP in the cytosol. Adenylate kinase (EC 2.7.4.3), encoded by WP_019573480.1.
- AMP + GTP <=> ADP + GDP in the cytosol. Adentylate kinase (GTP) (EC 2.7.4.4), encoded by WP_019573480.1.
- ATP => CAMP + Diphosphate in the cytosol. Adenylate cyclase (EC 4.6.1.1), encoded by WP_084679526.1 or (WP_019573888.1 and WP_019578208.1).
- CAMP + H2O => AMP + H+ in the cytosol. 3',5'-cyclic-nucleotide phosphodiesterase (EC 3.1.4.53), encoded by WP_019573889.1 or WP_019576627.1 or WP_031254891.1 or WP_043425883.1 or WP_084679519.1.
- ADPribose + H2O => AMP + 2 H+ + Alpha-D-Ribose 5-phosphate in the cytosol. ADPribose diphosphatase (EC 3.6.1.13), encoded by WP_019577731.1.
- AMP + H2O => Adenine + Alpha-D-Ribose 5-phosphate in the cytosol. AMP nucleosidase (EC 3.2.2.4), encoded by WP_031256244.1.
- Adenine + H+ + H2O => Hypoxanthine + Ammonium in the cytosol. Adenine deaminase (EC 3.5.4.2), encoded by WP_019573745.1.
- H2O + Hypoxanthine + Nicotinamide adenine dinucleotide => H+ + Nicotinamide adenine dinucleotide - reduced + Xanthine in the cytosol. Hypoxanthine dehydrogenase (EC 1.17.1.4), encoded by WP_019576008.1 or WP_019578107.1 or (WP_019574750.1 and WP_051107394.1).
- H2O + Nicotinamide adenine dinucleotide + Xanthine => H+ + Nicotinamide adenine dinucleotide - reduced + Urate in the cytosol. Xanthine dehydrogenase (EC 1.17.1.4), encoded by WP_019576008.1 or WP_019577027.1 or WP_019578107.1 or (WP_019574750.1 and WP_051107394.1).
- 5-Phospho-alpha-D-ribose 1-diphosphate + Xanthine => Diphosphate + Xanthosine 5'-phosphate in the cytosol. Xanthine phosphoribosyltransferase (EC 2.4.2.8), encoded by WP_019575368.1.
- H2O + Xanthosine 5'-phosphate => Phosphate + Xanthosine in the cytosol. 5'-nucleotidase (XMP) (EC 3.1.3.5), encoded by WP_019574577.1 or WP_019578051.1.
- Hypoxanthine + 5-Phospho-alpha-D-ribose 1-diphosphate => IMP + Diphosphate in the cytosol. Hypoxanthine phosphoribosyltransferase (Hypoxanthine) (EC 2.4.2.8), encoded by WP_019575368.1.
- H2O + IMP => Inosine + Phosphate in the cytosol. 5'-nucleotidase (IMP) (EC 3.1.3.5), encoded by WP_019574577.1.
- Inosine + Phosphate <=> Hypoxanthine + Alpha-D-Ribose 1-phosphate in the cytosol. Purine-nucleoside phosphorylase (Inosine) (EC 2.4.2.15), no gene assigned.
- Deoxyinosine + Phosphate <=> 2-Deoxy-D-ribose 1-phosphate + Hypoxanthine in the cytosol. Purine-nucleoside phosphorylase (Deoxyinosine) (EC 2.4.2.4), no gene assigned.
- Deoxyuridine + Phosphate <=> 2-Deoxy-D-ribose 1-phosphate + Uracil in the cytosol. Deoxyuridine phosphorylase (EC 2.4.2.4), encoded by WP_019574835.1.
- Phosphate + Thymidine <=> 2-Deoxy-D-ribose 1-phosphate + Thymine in the cytosol. Thymidine phosphorylase (EC 2.4.2.4), encoded by WP_019574835.1.
- Phosphate + Uridine <=> Alpha-D-Ribose 1-phosphate + Uracil in the cytosol. Pyrimidine-nucleoside phosphorylase (uracil) (EC 2.4.2.3), no gene assigned.
- Guanosine + Phosphate <=> Guanine + Alpha-D-Ribose 1-phosphate in the cytosol. Purine-nucleoside phosphorylase (Guanosine) (EC 2.4.2.15), no gene assigned.
- Guanine + H+ + H2O => Ammonium + Xanthine in the cytosol. Guanine deaminase (EC 3.5.4.3), encoded by WP_019574734.1 or WP_031255160.1.
- Guanine + 5-Phospho-alpha-D-ribose 1-diphosphate => GMP + Diphosphate in the cytosol. Guanine phosphoribosyltransferase (EC 2.4.2.8), encoded by WP_019575368.1.
- ATP + GMP <=> ADP + GDP in the cytosol. Guanylate kinase (GMP:ATP) (EC 2.7.4.8), encoded by WP_019577157.1.
- GMP + H2O => Guanosine + Phosphate in the cytosol. 5'-nucleotidase (GMP) (EC 3.1.3.5), encoded by WP_019574577.1 or WP_019578051.1.
- ATP + Guanosine => ADP + GMP + H+ in the cytosol. Guanosine kinase (EC 2.7.1.73), no gene assigned.
- 5-Phospho-alpha-D-ribose 1-diphosphate + Uracil => Diphosphate + UMP in the cytosol. Uracil phosphoribosyltransferase (EC 2.4.2.9), encoded by WP_019575588.1 or WP_019577123.1.
- H2O + UMP => Phosphate + Uridine in the cytosol. 5'-nucleotidase (UMP) (EC 3.1.3.5), encoded by WP_019574577.1 or WP_019578051.1 or WP_031254778.1.
- ATP + UMP <=> ADP + UDP in the cytosol. UMP kinase (EC 2.7.4.4), encoded by WP_019573211.1.
- Adenine + 5-Phospho-alpha-D-ribose 1-diphosphate => AMP + Diphosphate in the cytosol. Adenine phosphoribosyltransferase (EC 2.4.2.8), encoded by WP_019573785.1.
- 2 ATP + H+ => P1,P4-Bis(5'-adenosyl) tetraphosphate + Diphosphate in the cytosol. Ap4A synthetase (EC 2.7.7), encoded by WP_019575006.1.
- P1,P4-Bis(5'-adenosyl) tetraphosphate + H2O => 2 ADP + 2 H+ in the cytosol. Ap4A hydrolase (EC 3.6.1.41), encoded by WP_031254908.1.
- ATP + H+ + H2O => ITP + Ammonium in the cytosol. ATP amine hydrolysis (spontaneous) (EC 3.5.4.18), spontaneous (no gene).
- AMP + ITP <=> ADP + IDP in the cytosol. Adentylate kinase (ITP), encoded by WP_019573480.1.
- H2O + ITP => H+ + IDP + Phosphate in the cytosol. Nucleoside-triphosphatase (ITP) (EC 3.6.1.5), encoded by WP_019574714.1.
- H2O + ITP => H+ + IMP + Diphosphate in the cytosol. Nucleoside triphosphate pyrophosphorylase (itp) (EC 3.6.1.8), encoded by WP_019577152.1.
- Cytosine + H+ + H2O => Ammonium + Uracil in the cytosol. Cytosine deaminase (EC 3.5.4.1), encoded by WP_019575203.1 or WP_019575533.1 or WP_019575594.1.
- 2 GTP => 2 Diphosphate + Cyclic diguanosine monophosphate in the cytosol. Diguanylate cyclase, encoded by WP_019573077.1 or WP_019573731.1 or WP_019574098.1 or WP_019574099.1 or WP_019574320.1 or WP_019574725.1 or WP_019575099.1 or WP_019575119.1 or WP_019577083.1 or WP_019577307.1 or WP_031255005.1 or WP_031256605.1 or WP_051107395.1 or WP_051107398.1 or WP_051107404.1 or WP_084679448.1 or WP_084679501.1 or WP_084679731.1 or WP_084679842.1.
- GTP + H+ + H2O => Ammonium + XTP in the cytosol. GTP amine hydrolysis (spontaneous), spontaneous (no gene).
- H2O + XTP => H+ + Diphosphate + Xanthosine 5'-phosphate in the cytosol. Nucleoside triphosphate pyrophosphorylase (xtp) (EC 3.6.1.66), encoded by WP_019577152.1.
- GTP => 3',5'-Cyclic GMP + Diphosphate in the cytosol. Guanylate cyclase (EC 4.6.1.2), encoded by WP_084679526.1.
- 3',5'-Cyclic GMP + H2O => GMP + H+ in the cytosol. 3',5'-cyclic-nucleotide phosphodiesterase (EC 3.1.4.35), encoded by WP_019576627.1 or WP_031254891.1 or WP_043425883.1.
- H2O + 5-Phosphoguanylyl(3->5)guanosine => 2 GMP + H+ in the cytosol. Linear diguanylate phosphodiesterase, no gene assigned.
- ATP + GDP <=> ADP + GTP in the cytosol. Nucleoside-diphosphate kinase (ATP:GDP) (EC 2.7.4.6), encoded by WP_019573480.1 or WP_019575384.1.
- ATP + UDP <=> ADP + UTP in the cytosol. Nucleoside-diphosphate kinase (ATP:UDP) (EC 2.7.4.6), encoded by WP_019573480.1 or WP_019575384.1.
- Reduced thioredoxin + UTP => DUTP + H2O + Oxidized thioredoxin in the cytosol. Ribonucleoside triphosphate reductase  UTP (EC 1.17.4.2), encoded by WP_019577110.1.
- DUTP + H2O => DUMP + H+ + Diphosphate in the cytosol. DUTP diphosphatase (EC 3.6.1.23), encoded by WP_019574295.1.
- DUMP + H2O => Deoxyuridine + Phosphate in the cytosol. 5'-nucleotidase (dUMP) (EC 3.1.3.89), encoded by WP_019574577.1 or WP_019578051.1 or WP_031254778.1.
- DUMP + 5,10-Methylenetetrahydrofolate => 7,8-Dihydrofolate + DTMP in the cytosol. Thymidylate synthase (EC 2.1.1.45), encoded by WP_019573687.1 or WP_031254795.1.
- ATP + DTMP <=> ADP + DTDP in the cytosol. DTMP kinase (EC 2.7.4.9), encoded by WP_019575487.1.
- ATP + DTDP <=> ADP + DTTP in the cytosol. Nucleoside-diphosphate kinase (ATP:dTDP) (EC 2.7.4.6), encoded by WP_019573480.1 or WP_019575384.1.
- DTMP + H2O => Phosphate + Thymidine in the cytosol. 5'-nucleotidase (dTMP) (EC 3.1.3.89), encoded by WP_019574577.1 or WP_019578051.1 or WP_031254778.1.
- ATP + Thymidine => ADP + DTMP + H+ in the cytosol. Thymidine kinase (ATP:thymidine) (EC 2.7.1.21), no gene assigned.
- ATP + DUMP <=> ADP + DUDP in the cytosol. Uridylate kinase (dUMP) (EC 2.7.4.9), encoded by WP_019573211.1 or WP_019575487.1.
- ATP + DUDP <=> ADP + DUTP in the cytosol. Nucleoside-diphosphate kinase (ATP:dUDP) (EC 2.7.4.6), encoded by WP_019573480.1 or WP_019575384.1.
- ATP + H+ + Nicotinate D-ribonucleotide <=> Deamino-NAD+ + Diphosphate in the cytosol. Nicotinate-nucleotide adenylyltransferase (EC 2.7.7.18), encoded by WP_019575580.1 or WP_019577735.1.
- DCMP + H2O => Deoxycytidine + Phosphate in the cytosol. 5'-nucleotidase (dCMP) (EC 3.1.3.89), encoded by WP_019574577.1 or WP_019578051.1.
- CMP + H2O => Cytidine + Phosphate in the cytosol. 5'-nucleotidase (CMP) (EC 3.1.3.91), encoded by WP_019574577.1 or WP_019578051.1.
- AMP + H2O => Adenosine + Phosphate in the cytosol. 5'-nucleotidase (AMP) (EC 3.1.3.5), encoded by WP_019574577.1 or WP_019578051.1.
- Adenosine + H+ + H2O => Inosine + Ammonium in the cytosol. Adenosine deaminase (EC 3.5.4.4), encoded by WP_019574742.1.
- Adenosine + ATP => ADP + AMP + H+ in the cytosol. Adenosine kinase (EC 2.7.1.74), encoded by WP_019573480.1 or WP_019577105.1.
- GTP + H2O => GDP + H+ + Phosphate in the cytosol. Nucleoside-triphosphatase (GTP) (EC 3.6.5.6), encoded by WP_019574714.1.
- GTP + H2O => GMP + H+ + Diphosphate in the cytosol. Nucleoside triphosphate pyrophosphorylase (gtp) (EC 3.6.1.8), encoded by WP_019576108.1.
- ADP + Reduced thioredoxin => DADP + H2O + Oxidized thioredoxin in the cytosol. Ribonucleoside-diphosphate reductase (ADP) (EC 1.17.4.1), encoded by WP_019573270.1 or WP_019575685.1 or WP_031254153.1 or (WP_019577102.1 and WP_019577103.1).
- ATP + DAMP <=> ADP + DADP in the cytosol. Deoxyadenylate kinase (EC 2.7.4.3), encoded by WP_019573480.1 or WP_019575975.1.
- ATP + DADP <=> ADP + DATP in the cytosol. Nucleoside-diphosphate kinase (ATP:dADP) (EC 2.7.4.6), encoded by WP_019573480.1 or WP_019575384.1.
- DATP + H+ + H2O => DITP + Ammonium in the cytosol. DATP amine hydrolysis (spontaneous), spontaneous (no gene).
- DITP + H2O => DIMP + H+ + Diphosphate in the cytosol. Nucleoside triphosphate pyrophosphorylase (ditp) (EC 3.6.1.66), encoded by WP_019577152.1.
- DIMP + H2O => Deoxyinosine + Phosphate in the cytosol. 5'-nucleotidase (dIMP), encoded by WP_019574577.1.
- DATP + H2O => DAMP + H+ + Diphosphate in the cytosol. Nucleoside triphosphate pyrophosphorylase (datp) (EC 3.6.1.19), encoded by WP_019576070.1.
- DAMP + H2O => Deoxyadenosine + Phosphate in the cytosol. 5'-nucleotidase (dAMP) (EC 3.1.3.89), encoded by WP_019574577.1 or WP_019578051.1.
- Deoxyadenosine + H+ + H2O => Deoxyinosine + Ammonium in the cytosol. Deoxyadenosine deaminase (EC 3.5.4.4), encoded by WP_019574742.1.
- GDP + Reduced thioredoxin => DGDP + H2O + Oxidized thioredoxin in the cytosol. Ribonucleoside-diphosphate reductase (GDP) (EC 1.17.4.1), encoded by WP_019573270.1 or WP_019575685.1 or WP_031254153.1 or (WP_019577102.1 and WP_019577103.1).
- ATP + DGMP <=> ADP + DGDP in the cytosol. Deoxyguanylate kinase (dGMP:ATP) (EC 2.7.4.8), encoded by WP_019577157.1.
- ATP + DGDP <=> ADP + DGTP in the cytosol. Nucleoside-diphosphate kinase (ATP:dGDP) (EC 2.7.4.6), encoded by WP_019573480.1 or WP_019575384.1.
- DGTP + H2O => DGMP + H+ + Diphosphate in the cytosol. Nucleoside triphosphate pyrophosphorylase (dgtp) (EC 3.6.1.19), encoded by WP_019576108.1.
- DGMP + H2O => Deoxyguanosine + Phosphate in the cytosol. 5'-nucleotidase (dGMP) (EC 3.1.3.89), encoded by WP_019574577.1 or WP_019578051.1.
- DGTP + H2O => Deoxyguanosine + Inorganic triphosphate in the cytosol. Nucleoside triphosphate tripolyhydrolase (EC 3.1.5.1), encoded by WP_019576154.1.
- Reduced thioredoxin + UDP => DUDP + H2O + Oxidized thioredoxin in the cytosol. Ribonucleoside-diphosphate reductase (UDP) (EC 1.17.4.1), encoded by WP_019573270.1 or WP_019575685.1 or WP_031254153.1 or (WP_019577102.1 and WP_019577103.1).
- ATP + Reduced thioredoxin => DATP + H2O + Oxidized thioredoxin in the cytosol. Ribonucleoside triphosphate reductase  ATP (EC 1.17.4.2), encoded by WP_019577110.1.
- GTP + Reduced thioredoxin => DGTP + H2O + Oxidized thioredoxin in the cytosol. Ribonucleoside triphosphate reductase  GTP (EC 1.17.4.2), encoded by WP_019577110.1.
- GTP + Flavodoxin (reduced) - obsolete => DGTP + H2O + Flavodoxin (oxidized) - obsolete in the cytosol. Ribonucleoside-triphosphate reductase (GTP) (flavodoxin), no gene assigned.
- DCTP + H+ + H2O => DUTP + Ammonium in the cytosol. DCTP deaminase (EC 3.5.4.13), encoded by WP_027478110.1.
- ATP + CDP <=> ADP + CTP in the cytosol. Nucleoside-diphosphate kinase (ATP:CDP) (EC 2.7.4.6), encoded by WP_019573480.1 or WP_019575384.1.
- CTP + H2O => CDP + H+ + Phosphate in the cytosol. Nucleoside-triphosphatase (CTP) (EC 3.6.1.5), encoded by WP_019574714.1.
- CDP + Reduced thioredoxin => DCDP + H2O + Oxidized thioredoxin in the cytosol. Ribonucleoside-diphosphate reductase (CDP) (EC 1.17.4.1), encoded by WP_019573270.1 or WP_019575685.1 or WP_031254153.1 or (WP_019577102.1 and WP_019577103.1).
- ATP + DCDP <=> ADP + DCTP in the cytosol. Nucleoside-diphosphate kinase (ATP:dCDP) (EC 2.7.4.6), encoded by WP_019573480.1 or WP_019575384.1.
- CTP + Reduced thioredoxin => DCTP + H2O + Oxidized thioredoxin in the cytosol. Ribonucleoside triphosphate reductase  CTP (EC 1.17.4.2), encoded by WP_019577110.1.

Genes: WP_019578051.1, WP_019574742.1, WP_019573745.1, WP_019573480.1, WP_084679526.1, WP_019573888.1, WP_019578208.1, WP_019577105.1, WP_019577731.1, WP_019573785.1, WP_031256244.1, WP_031254908.1, WP_019575006.1, WP_019575203.1, WP_019575533.1, WP_019575594.1, WP_019575975.1, WP_027478110.1, WP_019577157.1, WP_019573077.1, WP_019573731.1, WP_019574098.1, WP_019574099.1, WP_019574320.1, WP_019574725.1, WP_019575099.1, WP_019575119.1, WP_019577083.1, WP_019577307.1, WP_031255005.1, WP_031256605.1, WP_051107395.1, WP_051107398.1, WP_051107404.1, WP_084679448.1, WP_084679501.1, WP_084679731.1, WP_084679842.1, WP_019575487.1, WP_019574835.1, WP_019574295.1, WP_019574734.1, WP_031255160.1, WP_019575368.1, WP_019576008.1, WP_019578107.1, WP_019574750.1, WP_051107394.1, WP_019575384.1, WP_019575580.1, WP_019577735.1, WP_019574577.1, WP_031254778.1, WP_019574714.1, WP_019576108.1, WP_019577152.1, WP_019576070.1, WP_019576154.1, WP_019573889.1, WP_019576627.1, WP_031254891.1, WP_043425883.1, WP_084679519.1, WP_019573270.1, WP_019575685.1, WP_031254153.1, WP_019577102.1, WP_019577103.1, WP_019577110.1, WP_019573687.1, WP_031254795.1, WP_019573211.1, WP_019575588.1, WP_019577123.1, WP_019577027.1